Pathway: Alanine, aspartate and glutamate metabolism - Candidatus Pelagibacter giovannonii
KEGG pathway peg00250
Organism: Candidatus Pelagibacter giovannonii (Prokaryotes > Bacteria > Alphaproteobacteria > Pelagibacter)
Genes are placed on KEGG's reference pathway by orthology. The organism may not use every step.
Class: Metabolism > Amino acid metabolism

[Reactions]
- Succinate semialdehyde => Succinate. Succinate semialdehyde + NAD+ + H2O <=> Succinate + NADH + H+ (R00713, EC 1.2.1.16). Catalysed by succinate-semialdehyde dehydrogenase / glutarate-semialdehyde dehydrogenase: E5R92_02245.
- Succinate semialdehyde => Succinate. Succinate semialdehyde + NADP+ + H2O <=> Succinate + NADPH + H+ (R00714, EC 1.2.1.16, 1.2.1.79). Catalysed by succinate-semialdehyde dehydrogenase / glutarate-semialdehyde dehydrogenase: E5R92_02245.
- L-Glutamate <=> Ammonia + 2-Oxoglutarate. L-Glutamate + NADP+ + H2O <=> 2-Oxoglutarate + Ammonia + NADPH + H+ (R00248, EC 1.4.1.13). Catalysed by glutamate synthase (NADPH) large chain: gltB (E5R92_04135); glutamate synthase (NADPH) small chain: E5R92_04140.
- L-Glutamine + 2-Oxoglutarate => L-Glutamate. 2 L-Glutamate + NADP+ <=> L-Glutamine + 2-Oxoglutarate + NADPH + H+ (R00114, EC 1.4.1.13). Catalysed by glutamate synthase (NADPH) large chain: gltB; glutamate synthase (NADPH) small chain: E5R92_04140.
- L-Glutamate => L-Glutamine. ATP + L-Glutamate + Ammonia <=> ADP + Orthophosphate + L-Glutamine (R00253, EC 6.3.1.2). Catalysed by glutamine synthetase: glnA (E5R92_02335), E5R92_06720.
- L-Glutamine => Ammonia + L-Glutamate. L-Glutamine + H2O <=> L-Glutamate + Ammonia (R00256, EC 3.5.1.2, 6.3.5.5). Catalysed by carbamoyl-phosphate synthase large subunit: carB (E5R92_06125); carbamoyl-phosphate synthase small subunit: carA (E5R92_06130); phosphoribosylformylglycinamidine synthase subunit PurQ / glutaminase: purQ (E5R92_00310).
- L-Glutamine => Carbamoyl phosphate. 2 ATP + L-Glutamine + HCO3- + H2O <=> 2 ADP + Orthophosphate + L-Glutamate + Carbamoyl phosphate (R00575, EC 6.3.5.5). Catalysed by carbamoyl-phosphate synthase large subunit: carB; carbamoyl-phosphate synthase small subunit: carA.
- L-Glutamine => D-Glucosamine 6-phosphate. L-Glutamine + D-Fructose 6-phosphate <=> L-Glutamate + D-Glucosamine 6-phosphate (R00768, EC 2.6.1.16). Catalysed by glutamine---fructose-6-phosphate transaminase (isomerizing): glmS (E5R92_00260).
- L-Glutamine => 5-Phosphoribosylamine. 5-Phosphoribosylamine + Diphosphate + L-Glutamate <=> L-Glutamine + 5-Phospho-alpha-D-ribose 1-diphosphate + H2O (R01072, EC 2.4.2.14). Catalysed by amidophosphoribosyltransferase: E5R92_02570.
- Pyruvate => L-Alanine. L-Alanine + NAD+ + H2O <=> Pyruvate + Ammonia + NADH + H+ (R00396, EC 1.4.1.1). Catalysed by alanine dehydrogenase: ald (E5R92_01935).
- L-Aspartate <=> Oxaloacetate. L-Aspartate + 2-Oxoglutarate <=> Oxaloacetate + L-Glutamate (R00355, EC 2.6.1.1). Catalysed by aspartate aminotransferase: E5R92_04935, E5R92_05900.
- L-Aspartate <=> D-Aspartate (R00491, EC 5.1.1.13). Catalysed by aspartate racemase: E5R92_06835.
- L-Aspartate => N6-(1,2-Dicarboxyethyl)-AMP. GTP + IMP + L-Aspartate <=> GDP + Orthophosphate + N6-(1,2-Dicarboxyethyl)-AMP (R01135, EC 6.3.4.4). Catalysed by adenylosuccinate synthase: E5R92_03035.
- N6-(1,2-Dicarboxyethyl)-AMP => Fumarate. N6-(1,2-Dicarboxyethyl)-AMP <=> Fumarate + AMP (R01083, EC 4.3.2.2). Catalysed by adenylosuccinate lyase: E5R92_00325.
- L-Aspartate => N-Carbamoyl-L-aspartate. Carbamoyl phosphate + L-Aspartate <=> Orthophosphate + N-Carbamoyl-L-aspartate (R01397, EC 2.1.3.2). Catalysed by aspartate carbamoyltransferase catalytic subunit: E5R92_00630.
- L-Aspartate => N-(L-Arginino)succinate. ATP + L-Citrulline + L-Aspartate <=> AMP + Diphosphate + N-(L-Arginino)succinate (R01954, EC 6.3.4.5). Catalysed by argininosuccinate synthase: E5R92_04855.
- N-(L-Arginino)succinate => Fumarate. N-(L-Arginino)succinate <=> Fumarate + L-Arginine (R01086, EC 4.3.2.1). Catalysed by argininosuccinate lyase: argH (E5R92_04245).
